AGORA2 Proteus mirabilis CYPM1: Heme synthesis
Organism: Proteus mirabilis CYPM1
9 reactions and 8 genes.
Reactions are grouped by the subsystem they have in other AGORA2 strains.

1. Ferrochelatase, Cytosol
   Fe2+ + Protoporphyrin → 2 H+ + Protoheme  (cytoplasm)
   Genes: Proteus_mirabilis_CYPM1__.RAST.CDS.2679
   MetaNetX MNXR70157

2. Heme O synthase, EC 2.5.1.-
   Farnesyl diphosphate + H2O + Protoheme → Heme O + Diphosphate  (cytoplasm)
   Genes: Proteus_mirabilis_CYPM1__.RAST.CDS.670
   MetaNetX MNXR83103

3. glutamate-1-semialdehyde aminotransferase, EC 5.4.3.8
   L-Glutamate 1-semialdehyde ⇌ 5-Amino-4-oxopentanoate  (cytoplasm)
   Genes: Proteus_mirabilis_CYPM1__.RAST.CDS.772
   MetaNetX MNXR2422

4. Porphobilinogen Synthase, EC 4.2.1.24
   2 5-Amino-4-oxopentanoate → 2 H2O + H+ + Porphobilinogen  (cytoplasm)
   Genes: Proteus_mirabilis_CYPM1__.RAST.CDS.1917
   Rhea 24067; KEGG R00036; MetaNetX MNXR103095

5. Hydroxymethylbilane Synthase, EC 2.5.1.61, 4.3.1.8
   H2O + 4 Porphobilinogen → Hydroxymethylbilane + 4 Ammonium  (cytoplasm)
   Genes: Proteus_mirabilis_CYPM1__.RAST.CDS.209
   Rhea 13188; KEGG R00084; MetaNetX MNXR100658

6. Uroporphyrinogen-Iii Synthase, EC 4.2.1.75
   Hydroxymethylbilane → H2O + Uroporphyrinogen III  (cytoplasm)
   Genes: Proteus_mirabilis_CYPM1__.RAST.CDS.208
   KEGG R03165; MetaNetX MNXR105139

7. Uroporphyrinogen Decarboxylase (Uroporphyrinogen Iii), EC 4.1.1.37
   4 H+ + Uroporphyrinogen III → 4 CO2 + Coproporphyrinogen III  (cytoplasm)
   Genes: Proteus_mirabilis_CYPM1__.RAST.CDS.3154
   KEGG R03197; MetaNetX MNXR105140

8. Coproporphyrinogen Oxidase (O2 Required), EC 1.3.3.3
   Coproporphyrinogen III + 2 H+ + O2 → 2 CO2 + 2 H2O + Protoporphyrinogen IX  (cytoplasm)
   Genes: Proteus_mirabilis_CYPM1__.RAST.CDS.2337
   Rhea 18260; KEGG R03220; MetaNetX MNXR96880

9. uroporphyrinogen decarboxylase (uroporphyrinogen I), EC 4.1.1.37
   UroporphyrinogenI + 4 H+ → 4 CO2 + Coproporphyrinogen I  (cytoplasm)
   Genes: Proteus_mirabilis_CYPM1__.RAST.CDS.3154
   MetaNetX MNXR5289